# One carbon pool by folate - Lactiplantibacillus plantarum JDM1
KEGG pathway lpj00670
Organism: Lactiplantibacillus plantarum JDM1 (Prokaryotes > Bacteria > Bacilli > Lactiplantibacillus)
Projected from a reference pathway through KEGG orthologs, so not all of it need apply to this organism.
Class: Metabolism > Metabolism of cofactors and vitamins

[C1-unit interconversion, prokaryotes (module M00140, complete in this genome)]
1. Tetrahydrofolate <=> 5,10-Methylenetetrahydrofolate. 5,10-Methylenetetrahydrofolate + Glycine + H2O <=> Tetrahydrofolate + L-Serine (R00945, EC 2.1.2.1). Catalysed by glycine hydroxymethyltransferase: glyA (JDM1_1985).
2. 5,10-Methylenetetrahydrofolate <=> 5,10-Methenyltetrahydrofolate. 5,10-Methylenetetrahydrofolate + NADP+ <=> 5,10-Methenyltetrahydrofolate + NADPH (R01220, EC 1.5.1.5). Catalysed by methylenetetrahydrofolate dehydrogenase (NADP+) / methenyltetrahydrofolate cyclohydrolase: folD (JDM1_1340).
3. 5,10-Methenyltetrahydrofolate <=> 10-Formyltetrahydrofolate. 5,10-Methenyltetrahydrofolate + H2O <=> 10-Formyltetrahydrofolate + H+ (R01655, EC 3.5.4.9). Catalysed by methylenetetrahydrofolate dehydrogenase (NADP+) / methenyltetrahydrofolate cyclohydrolase: folD.
4. 10-Formyltetrahydrofolate <=> Tetrahydrofolate. Tetrahydrofolate + Formate + ATP <=> ADP + Orthophosphate + 10-Formyltetrahydrofolate (R00943, EC 6.3.4.3). Catalysed by formate--tetrahydrofolate ligase: fhs (JDM1_1495).

[Further reactions]
  L-Methionine => S-Adenosyl-L-methionine. Orthophosphate + Diphosphate + S-Adenosyl-L-methionine <=> ATP + L-Methionine + H2O (R00177, EC 2.5.1.6). Catalysed by S-adenosylmethionine synthetase: JDM1_1101.
  5-Methyltetrahydrofolate <=> Tetrahydrofolate. 5-Methyltetrahydrofolate + L-Homocysteine <=> Tetrahydrofolate + L-Methionine (R00946, EC 2.1.1.13). Catalysed by methionine synthase / methylenetetrahydrofolate reductase (NADH): metH (JDM1_1153).
  5,10-Methylenetetrahydrofolate <=> Dihydrofolate. dUMP + 5,10-Methylenetetrahydrofolate <=> Dihydrofolate + dTMP (R02101, EC 2.1.1.45). Catalysed by thymidylate synthase: thyA (JDM1_1572).
  Dihydrofolate <=> Tetrahydrofolate. Tetrahydrofolate + NAD+ <=> Dihydrofolate + NADH + H+ (R00936, EC 1.5.1.3). Catalysed by dihydrofolate reductase: dfrA (JDM1_1571).
  Dihydrofolate <=> Tetrahydrofolate. Tetrahydrofolate + NADP+ <=> Dihydrofolate + NADPH + H+ (R00939, EC 1.5.1.3). Catalysed by dihydrofolate reductase: dfrA.
  5,10-Methylenetetrahydrofolate => 5-Methyltetrahydrofolate. 5-Methyltetrahydrofolate + NAD+ <=> 5,10-Methylenetetrahydrofolate + NADH + H+ (R07168, EC 1.5.1.54). Catalysed by methionine synthase / methylenetetrahydrofolate reductase (NADH): metH.
  Folinic acid => 5,10-Methenyltetrahydrofolate. ATP + Folinic acid + H+ <=> ADP + Orthophosphate + 5,10-Methenyltetrahydrofolate (R02301, EC 6.3.3.2). Catalysed by 5-formyltetrahydrofolate cyclo-ligase: fthC (JDM1_1315).
  5,10-Methenyltetrahydrofolate => Tetrahydrofolate. 5'-Phosphoribosylglycinamide + 5,10-Methenyltetrahydrofolate + H2O <=> 5'-Phosphoribosyl-N-formylglycinamide + Tetrahydrofolate (R04326, EC 2.1.2.2). Catalysed by phosphoribosylglycinamide formyltransferase 1: purN (JDM1_2180).
  10-Formyltetrahydrofolate <=> Tetrahydrofolate. 10-Formyltetrahydrofolate + 5'-Phosphoribosylglycinamide <=> Tetrahydrofolate + 5'-Phosphoribosyl-N-formylglycinamide (R04325, EC 2.1.2.2). Catalysed by phosphoribosylglycinamide formyltransferase 1: purN.
  10-Formyltetrahydrofolate <=> Tetrahydrofolate. 10-Formyltetrahydrofolate + 1-(5'-Phosphoribosyl)-5-amino-4-imidazolecarboxamide <=> Tetrahydrofolate + 1-(5'-Phosphoribosyl)-5-formamido-4-imidazolecarboxamide (R04560, EC 2.1.2.3). Catalysed by phosphoribosylaminoimidazolecarboxamide formyltransferase / IMP cyclohydrolase: purH (JDM1_2179).
  L-Homocysteine => L-Methionine. S-Methyl-L-methionine + L-Homocysteine <=> 2 L-Methionine (R11063, EC 2.1.1.10). Catalysed by homocysteine S-methyltransferase: mmuM (JDM1_1098).
  Folate => Tetrahydrofolate. Tetrahydrofolate + 2 NAD+ <=> Folate + 2 NADH + 2 H+ (R00937, EC 1.5.1.3). Catalysed by dihydrofolate reductase: dfrA.
  Folate => Tetrahydrofolate. Tetrahydrofolate + 2 NADP+ <=> Folate + 2 NADPH + 2 H+ (R00940, EC 1.5.1.3). Catalysed by dihydrofolate reductase: dfrA.
  Folate <=> Dihydrofolate. Dihydrofolate + NAD+ <=> Folate + NADH + H+ (R02235, EC 1.5.1.3). Catalysed by dihydrofolate reductase: dfrA.
  Folate <=> Dihydrofolate. Dihydrofolate + NADP+ <=> Folate + NADPH + H+ (R02236, EC 1.5.1.3). Catalysed by dihydrofolate reductase: dfrA.

[Other genes on the map]
  pdhD (JDM1_1802): dihydrolipoamide dehydrogenase [K00382; EC 1.8.1.4]
  gcsH1 (JDM1_0270): glycine cleavage system, H protein [K02437]
  gcsH2 (JDM1_1968): glycine cleavage system, H protein [K02437]

[Modules complete in this genome]
  C1-unit interconversion, prokaryotes (M00140)
